1,4-dihydroxy-2-naphthoate biosynthesis in Terriglobus saanensis SP1PR4

Class: Quinol/quinone metabolism. Proteins placed by automatic annotation (unreviewed entries).

Other members. Genes: AciPR4_1412 (E8V0U4)
